# Vesicle trafficking > post-Golgi trafficking > vesicle tethering > HOPS/CORVET tethering complexes

Organism: Selaginella moellendorffii
Source: MapMan bin assignment (PLAZA 5.0)

Vesicle trafficking > post-Golgi trafficking > vesicle tethering > HOPS/CORVET tethering complexes > component VPS11 (1):
- SMO329G0026

Vesicle trafficking > post-Golgi trafficking > vesicle tethering > HOPS/CORVET tethering complexes > component VPS16/VCL1 (1):
- SMO358G0621

Vesicle trafficking > post-Golgi trafficking > vesicle tethering > HOPS/CORVET tethering complexes > component VPS18 (1):
SMO239G0082

Vesicle trafficking > post-Golgi trafficking > vesicle tethering > HOPS/CORVET tethering complexes > component VPS33 (1):
- SMO358G0561

Vesicle trafficking > post-Golgi trafficking > vesicle tethering > HOPS/CORVET tethering complexes > HOPS-specific component VPS39 (1):
SMO145G0075

Vesicle trafficking > post-Golgi trafficking > vesicle tethering > HOPS/CORVET tethering complexes > HOPS-specific component VPS41/VAM2 (3):
SMO118G0273 SMO266G0036 SMO297G0006

Vesicle trafficking > post-Golgi trafficking > vesicle tethering > HOPS/CORVET tethering complexes > CORVET-specific component VPS3 (1):
- SMO146G0159

Vesicle trafficking > post-Golgi trafficking > vesicle tethering > HOPS/CORVET tethering complexes > CORVET-specific component VPS8 (1):
- SMO114G0120

Identifier: 22.3.4.9
Parent bin: Vesicle trafficking > post-Golgi trafficking > vesicle tethering
Child terms with annotated genes: Vesicle trafficking > post-Golgi trafficking > vesicle tethering > HOPS/CORVET tethering complexes > component VPS11 (1); Vesicle trafficking > post-Golgi trafficking > vesicle tethering > HOPS/CORVET tethering complexes > component VPS16/VCL1 (1); Vesicle trafficking > post-Golgi trafficking > vesicle tethering > HOPS/CORVET tethering complexes > component VPS18 (1); Vesicle trafficking > post-Golgi trafficking > vesicle tethering > HOPS/CORVET tethering complexes > component VPS33 (1); Vesicle trafficking > post-Golgi trafficking > vesicle tethering > HOPS/CORVET tethering complexes > HOPS-specific component VPS39 (1); Vesicle trafficking > post-Golgi trafficking > vesicle tethering > HOPS/CORVET tethering complexes > HOPS-specific component VPS41/VAM2 (3); Vesicle trafficking > post-Golgi trafficking > vesicle tethering > HOPS/CORVET tethering complexes > CORVET-specific component VPS3 (1); Vesicle trafficking > post-Golgi trafficking > vesicle tethering > HOPS/CORVET tethering complexes > CORVET-specific component VPS8 (1)
